Pyrimidine synthesis in Spirosoma linguale DSM 74
Subsystem of AGORA2 Spirosoma linguale DSM 74, a genome-scale metabolic model of Spirosoma linguale DSM 74, version 2.01. It holds 13 reactions and 16 genes.

1. Carbamoyl-Phosphate Synthase (Glutamine-Hydrolysing), EC 6.3.5.5
   2 ATP + L-glutamine + Water + Bicarbonate => 2 ADP + Carbamoyl phosphate + L-glutamate + 2 proton + hydrogenphosphate  (cytosol)
   Genes: 504472.7.5741_4.peg or 504472.7.6201_1.peg
   Rhea 18636; KEGG R00575; MetaNetX MNXR96485

2. aspartate carbamoyltransferase, EC 2.1.3.2
   L-aspartate + Carbamoyl phosphate => N-Carbamoyl-L-aspartate + proton + hydrogenphosphate  (cytosol)
   Genes: 504472.7.349_5.peg
   Rhea 20016; KEGG R01397; MetaNetX MNXR96080

3. Dihydroorotase, EC 3.5.2.3
   (S)-dihydroorotate + Water <=> N-Carbamoyl-L-aspartate + proton  (cytosol)
   Genes: 504472.7.5368_6.peg or 504472.7.6593_6.peg
   Rhea 24299; KEGG R01993; MetaNetX MNXR97428

4. CTP Synthase (Glutamine), EC 6.3.4.2
   ATP + L-glutamine + Water + UTP => ADP + CTP + L-glutamate + 2 proton + hydrogenphosphate  (cytosol)
   Genes: 504472.7.2015_19.peg
   Rhea 26429; KEGG R00573; MetaNetX MNXR96945

5. dihydoorotic acid dehydrogenase (quinone8), EC 1.3.5.2
   (S)-dihydroorotate + Ubiquinone-8 => Orotate + Ubiquinol-8  (cytosol)
   Genes: 504472.7.5837_12.peg
   MetaNetX MNXR68704

6. Orotidine-5-phosphate pyrophosphate phosphoribosyltransferase, EC 2.4.2.10
   Orotate + 5-Phospho-alpha-D-ribose 1-diphosphate => Orotidine 5-phosphate + Diphosphate  (cytosol)
   Genes: 504472.7.1435_13.peg
   MetaNetX MNXR69599

7. Orotidine-5-Phosphate Decarboxylase, EC 4.1.1.23
   proton + Orotidine 5-phosphate => Carbon dioxide + UMP  (cytosol)
   Genes: 504472.7.442_14.peg
   Rhea 11599; KEGG R00965; MetaNetX MNXR102190

8. dihydroorotic acid (menaquinone-8), EC 1.3.5.2
   (S)-dihydroorotate + Menaquinone 8 => Menaquinol 8 + Orotate  (cytosol)
   Genes: 504472.7.5837_12.peg
   MetaNetX MNXR26702

9. thymidine kinase GTPThymidine, EC 2.7.1.21
   GTP + Thymidine => dTMP + GDP + proton  (cytosol)

10. Uridine Kinase (ATP:Uridine), EC 2.7.1.213, 2.7.1.48
   ATP + Uridine => ADP + proton + UMP  (cytosol)
   Genes: g.1845.peg.4552
   KEGG R00964; MetaNetX MNXR105162

11. uridine kinase (GTP:Uridine), EC 2.7.1.48
   GTP + Uridine => GDP + proton + UMP  (cytosol)
   Genes: g.1845.peg.4552
   KEGG R00968; MetaNetX MNXR105163

12. uridine kinase (ITP:Uridine), EC 2.7.1.48
   ITP(3-) + Uridine => proton + IDP(3-) + UMP  (cytosol)
   Genes: g.1845.peg.4552
   KEGG R00970; MetaNetX MNXR105164

13. yUMP synthetase, EC 4.2.1.70
   alpha-D-Ribose 5-phosphate + uracil <=> Water + Pseudouridine 5-phosphate  (cytosol)
   Genes: (g.1845.peg.6196 and (g.1845.peg.625 or g.1845.peg.6843)) or unknown genes and g.1845.peg.213 and g.1845.peg.4265 and g.1845.peg.3871)
   MetaNetX MNXR70083